Organism: Allium sativum
Source: MapMan bin assignment (PLAZA 5.0)

Genes assigned to this bin (2):
- Asa3G04128
- Asa4G00382

MapMan bin: RNA processing > pre-mRNA splicing > spliceosome-associated non-snRNP MOS4-associated complex (MAC) > associated components > component Bud13
Identifier: 16.2.5.2.10
Parent bin: RNA processing > pre-mRNA splicing > spliceosome-associated non-snRNP MOS4-associated complex (MAC) > associated components
